# RNA processing > pre-mRNA splicing > U2-type-intron-specific major spliceosome > U2 small nuclear ribonucleoprotein particle (snRNP) > U2AF pre-RNA splicing auxiliary factor heterodimer > large subunit U2AF2/U2AF65

Organism: Vaccinium macrocarpon
Source: MapMan bin assignment (PLAZA 5.0)

Genes assigned to this bin (3):
- vmacro14262
- vmacro15896
- vmacro17856

Identifier: 16.2.1.2.11.2
Parent bin: RNA processing > pre-mRNA splicing > U2-type-intron-specific major spliceosome > U2 small nuclear ribonucleoprotein particle (snRNP) > U2AF pre-RNA splicing auxiliary factor heterodimer
